Pathway: Glyoxylate and dicarboxylate metabolism - Chitinophaga sp. MD30
KEGG pathway chim00630
Organism: Chitinophaga sp. MD30 (Prokaryotes > Bacteria > Bacteroidota > Chitinophaga)
Derived from the reference map by orthology, which does not show that the pathway is active here.
Class: Metabolism > Carbohydrate metabolism

[Glyoxylate cycle (module M00012, complete in this genome)]
1) Acetyl-CoA + Oxaloacetate <=> Citrate. Citrate + CoA <=> Acetyl-CoA + H2O + Oxaloacetate (R00351, EC 2.3.3.1). Catalysed by citrate synthase: CK934_28790.
2) Citrate <=> cis-Aconitate. Citrate <=> cis-Aconitate + H2O (R01325, EC 4.2.1.3). Catalysed by aconitate hydratase A / 2-methylisocitrate dehydratase: CK934_12090.
3) cis-Aconitate <=> Isocitrate. Isocitrate <=> cis-Aconitate + H2O (R01900, EC 4.2.1.3). Catalysed by aconitate hydratase A / 2-methylisocitrate dehydratase: CK934_12090.
4) Isocitrate => Glyoxylate. Isocitrate <=> Succinate + Glyoxylate (R00479, EC 4.1.3.1). Catalysed by isocitrate/methylisocitrate lyase: CK934_15485.
5) Acetyl-CoA + Glyoxylate <=> (S)-Malate. (S)-Malate + CoA <=> Acetyl-CoA + H2O + Glyoxylate (R00472, EC 2.3.3.9). Catalysed by malate synthase: CK934_15490.
6) (S)-Malate <=> Oxaloacetate. (S)-Malate + NAD+ <=> Oxaloacetate + NADH + H+ (R00342, EC 1.1.1.37). Catalysed by malate dehydrogenase: mdh (CK934_10400).

[Propanoyl-CoA metabolism, propanoyl-CoA => succinyl-CoA (module M00741, partly present)]
1) Propanoyl-CoA => (S)-Methylmalonyl-CoA. ATP + Propanoyl-CoA + HCO3- <=> ADP + Orthophosphate + (S)-Methylmalonyl-CoA (R01859, EC 6.4.1.3). Catalysed by propionyl-CoA carboxylase beta subunit: CK934_13000.
2) (S)-Methylmalonyl-CoA => (R)-Methylmalonyl-CoA. (R)-Methylmalonyl-CoA <=> (S)-Methylmalonyl-CoA (R02765, EC 5.1.99.1). Catalysed by methylmalonyl-CoA/ethylmalonyl-CoA epimerase: mce (CK934_02480).
3) (R)-Methylmalonyl-CoA <=> Succinyl-CoA (R00833, EC 5.4.99.2). Catalysed by methylmalonyl-CoA mutase, N-terminal domain: CK934_25220; methylmalonyl-CoA mutase, C-terminal domain: CK934_02405.

[Further reactions]
  Acetyl-CoA => Acetoacetyl-CoA. 2 Acetyl-CoA <=> CoA + Acetoacetyl-CoA (R00238, EC 2.3.1.9). Catalysed by acetyl-CoA C-acetyltransferase: CK934_12685, CK934_21290.
  (2S)-Ethylmalonyl-CoA <=> (2R)-Ethylmalonyl-CoA (R09979, EC 5.1.99.1). Catalysed by methylmalonyl-CoA/ethylmalonyl-CoA epimerase: mce.
  2-Phosphoglycolate => Glycolate. 2-Phosphoglycolate + H2O <=> Glycolate + Orthophosphate (R01334, EC 3.1.3.18). Catalysed by phosphoglycolate phosphatase: CK934_03515, CK934_13065.
  Hydrogen peroxide => Oxygen. 2 Hydrogen peroxide <=> Oxygen + 2 H2O (R00009, EC 1.11.1.6). Catalysed by catalase: katE (CK934_08610), CK934_14450.
  Glycine => L-Serine. 5,10-Methylenetetrahydrofolate + Glycine + H2O <=> Tetrahydrofolate + L-Serine (R00945, EC 2.1.2.1). Catalysed by glycine hydroxymethyltransferase: glyA (CK934_01760).
  Hydroxypyruvate => D-Glycerate. D-Glycerate + NAD+ <=> Hydroxypyruvate + NADH + H+ (R01388, EC 1.1.1.29). Catalysed by glycerate dehydrogenase: CK934_10340.
  Glycine => Ammonia. Glycine + Tetrahydrofolate + NAD+ <=> 5,10-Methylenetetrahydrofolate + Ammonia + CO2 + NADH + H+ (R01221, EC 1.4.1.27). Catalysed by glycine cleavage system P protein (glycine dehydrogenase): gcvP (CK934_11630); dihydrolipoyl dehydrogenase: lpdA (CK934_00675), lpdA (CK934_25255), lpdA (CK934_25490); glycine cleavage system T protein (aminomethyltransferase): gcvT (CK934_04175); glycine cleavage system H protein: gcvH (CK934_03125).
  Oxalate => Formate. Oxalate <=> Formate + CO2 (R00522, EC 4.1.1.2). Catalysed by oxalate decarboxylase: CK934_25735.
  Glycolate <=> Glyoxylate. Glycolate + NAD+ <=> Glyoxylate + NADH + H+ (R00717, EC 1.1.1.29). Catalysed by glycerate dehydrogenase: CK934_10340.
  L-Glutamate => L-Glutamine. ATP + L-Glutamate + Ammonia <=> ADP + Orthophosphate + L-Glutamine (R00253, EC 6.3.1.2). Catalysed by glutamine synthetase: CK934_10450, CK934_17645.
  Hydroxypyruvate <=> 2-Hydroxy-3-oxopropanoate (R01394, EC 5.3.1.22). Catalysed by hydroxypyruvate isomerase: CK934_04585, CK934_05180.
  D-Glycerate => 2-Phospho-D-glycerate. D-Glycerate + ATP <=> 2-Phospho-D-glycerate + ADP (R08572, EC 2.7.1.165). Catalysed by glycerate 2-kinase: CK934_09255.
  Acetate => Acetyl-CoA. ATP + Acetate + CoA <=> AMP + Diphosphate + Acetyl-CoA (R00235, EC 6.2.1.1). Catalysed by acetyl-CoA synthetase: acs (CK934_05875).
  4-Hydroxy-2-oxoglutarate <=> Pyruvate + Glyoxylate (R00470, EC 4.1.3.42). Catalysed by 2-dehydro-3-deoxyphosphogluconate aldolase / (4S)-4-hydroxy-2-oxoglutarate aldolase: CK934_28215.
  N-Formylderivatives => Formate. 10-Formyltetrahydrofolate + H2O <=> Formate + Tetrahydrofolate (R00944, EC 3.5.1.10). Catalysed by formyltetrahydrofolate deformylase: purU (CK934_12070).

[Compounds on the reference map, across all species]
Oxygen; CO2; Ammonia; Pyruvate; Acetyl-CoA; L-Glutamate; 2-Oxoglutarate; Hydrogen peroxide; Acetate; Oxaloacetate; Glycine; Succinate; Glyoxylate; L-Aspartate; Formate; L-Glutamine; L-Serine; Succinyl-CoA; Propanoyl-CoA; Glycerone phosphate; Butanoyl-CoA; (S)-Malate; Citrate; Glycolate; Hydroxypyruvate; 3-Phospho-D-glycerate; Oxalate; D-Glycerate; Glycolaldehyde; Isocitrate; Oxalyl-CoA; Acetoacetyl-CoA; cis-Aconitate; meso-Tartaric acid; 2-Phospho-D-glycerate; (S)-Methylmalonyl-CoA; Formyl-CoA; Crotonoyl-CoA; Pentanoyl-CoA; (R,R)-Tartaric acid; Dihydroxyfumarate; 2-Phosphoglycolate; 4-Hydroxy-2-oxoglutarate; 2-Hydroxy-3-oxopropanoate; D-Ribulose 1,5-bisphosphate; (R)-Methylmalonyl-CoA; Ethylene glycol; Mesaconate; 3-Ethylmalate; 3-Oxalomalate; 3-Propylmalate; Formyl phosphate; 2-Hydroxy-3-oxoadipate; 2-Hydroxy-3-oxosuccinate; trans-2,3-Epoxysuccinate; (R)-3-Hydroxybutanoyl-CoA; L-threo-3-Methylaspartate; L-Malyl-CoA; Iminoaspartate; L-erythro-3-Methylmalyl-CoA; 2-Methylfumaryl-CoA; N-Formylderivatives; (2S)-Ethylmalonyl-CoA; (2S)-Methylsuccinyl-CoA; D-erythro-3-Hydroxyaspartate; (2R)-Ethylmalonyl-CoA; D-Ribulose 1-phosphate

[Modules complete in this genome]
  Glyoxylate cycle (M00012)
  Glycine cleavage system (M00621)

[Related pathways]
  Glycolysis / Gluconeogenesis; Citrate cycle (TCA cycle); Pentose phosphate pathway; Ascorbate and aldarate metabolism; Fatty acid degradation; Purine metabolism; Alanine, aspartate and glutamate metabolism; Glycine, serine and threonine metabolism; Cysteine and methionine metabolism; Pyruvate metabolism; Carbon fixation by Calvin cycle; Vitamin B6 metabolism; Nitrogen metabolism
